Photosynthesis > photophosphorylation > cytochrome b6/f complex > assembly > CCS cytochrome f/c6 maturation system (system II) > assembly factor (Ccs1/CcsB)
Utricularia gibba, MapMan bin assignment (PLAZA 5.0)

Identifier: 1.1.2.9.2.2
Parent bin: Photosynthesis > photophosphorylation > cytochrome b6/f complex > assembly > CCS cytochrome f/c6 maturation system (system II)

Genes assigned to this bin (1):
- unitig_0.g67
